Lipoprotein biosynthesis (signal peptide cleavage) in Cryobacterium psychrophilum

Class: Protein modification. Proteins placed by automatic annotation (unreviewed entries).

Other members. Genes: lspA (E3T53_09120, A0A4Y8KMN9)
